Ribosome 30S subunit in Pseudopuniceibacterium antarcticum HQ09

Genome GCF_014899185.1 (Alphaproteobacteria); 21 of 21 orthologous groups present.

- RpsA, Ribosomal protein S1 (COG0539): F3W81_RS11800 (WP_193079360.1, 560 aa)
- RpsB, Ribosomal protein S2 (COG0052): F3W81_RS04875 (WP_193082526.1, 252 aa)
- RpsC, Ribosomal protein S3 (COG0092): F3W81_RS19665 (WP_193081207.1, 235 aa)
- RpsD, Ribosomal protein S4 or related protein (COG0522): F3W81_RS17990 (WP_193080736.1, 206 aa)
- RpsE, Ribosomal protein S5 (COG0098): F3W81_RS19725 (WP_193081220.1, 190 aa)
- RpsF, Ribosomal protein S6 (COG0360): F3W81_RS02425 (WP_119398210.1, 118 aa)
- RpsG, Ribosomal protein S7 (COG0049): F3W81_RS19615 (WP_193081197.1, 156 aa)
- RpsH, Ribosomal protein S8 (COG0096): F3W81_RS19710 (WP_119398469.1, 130 aa)
- RpsI, Ribosomal protein S9 (COG0103): F3W81_RS05145 (WP_193082575.1, 166 aa)
- RpsJ, Ribosomal protein S10 (COG0051): F3W81_RS19630 (WP_010137465.1, 101 aa)
- RpsK, Ribosomal protein S11 (COG0100): F3W81_RS19765 (WP_119398459.1, 130 aa)
- RpsL, Ribosomal protein S12 (COG0048): F3W81_RS19610 (WP_160897199.1, 123 aa)
- RpsM, Ribosomal protein S13 (COG0099): F3W81_RS19760 (WP_193081225.1, 122 aa)
- RpsN, Ribosomal protein S14 (COG0199): F3W81_RS19705 (WP_193081217.1, 101 aa)
- RpsO, Ribosomal protein S15P/S13E (COG0184): F3W81_RS16250 (WP_193080258.1, 89 aa)
- RpsP, Ribosomal protein S16 (COG0228): F3W81_RS12925 (WP_193079561.1, 127 aa)
- RpsQ, Ribosomal protein S17 (COG0186): F3W81_RS19685 (WP_193081211.1, 76 aa)
- RpsR, Ribosomal protein S18 (COG0238): F3W81_RS02420 (WP_116133697.1, 75 aa)
- RpsS, Ribosomal protein S19 (COG0185): F3W81_RS19655 (WP_008554066.1, 92 aa)
- RpsT, Ribosomal protein S20 (COG0268): F3W81_RS14405 (WP_193083900.1, 89 aa)
- RpsU, Ribosomal protein S21 (COG0828): F3W81_RS09200 (WP_193083290.1, 67 aa), F3W81_RS17210 (WP_193080531.1, 68 aa)
